Valine, leucine and isoleucine biosynthesis - Brevibacillus choshinensis
KEGG pathway bchs00290
Organism: Brevibacillus choshinensis (Prokaryotes > Bacteria > Bacilli > Brevibacillus)
Derived from the reference map by orthology, which does not show that the pathway is active here.
Only part of this genome's gene assignments is listed here.
Class: Metabolism > Amino acid metabolism

Valine/isoleucine biosynthesis, pyruvate => valine / 2-oxobutanoate => isoleucine (module M00019, complete in this genome)
1) Pyruvate => (S)-2-Acetolactate. (S)-2-Acetolactate + CO2 <=> 2 Pyruvate (R00226, EC 2.2.1.6). Catalysed by acetolactate synthase I/II/III large subunit: ilvB (JNE38_08935), JNE38_24490, JNE38_25565; acetolactate synthase I/III small subunit: ilvN (JNE38_08940).
2) (S)-2-Acetolactate <=> 3-Hydroxy-3-methyl-2-oxobutanoic acid (R05071, EC 1.1.1.86). Catalysed by ketol-acid reductoisomerase: ilvC (JNE38_08945).
3) 3-Hydroxy-3-methyl-2-oxobutanoic acid <=> (R)-2,3-Dihydroxy-3-methylbutanoate. (R)-2,3-Dihydroxy-3-methylbutanoate + NADP+ <=> 3-Hydroxy-3-methyl-2-oxobutanoic acid + NADPH + H+ (R04440, EC 1.1.1.86). Catalysed by ketol-acid reductoisomerase: ilvC.
  Alternative to steps 2-3: (S)-2-Acetolactate => (R)-2,3-Dihydroxy-3-methylbutanoate. (R)-2,3-Dihydroxy-3-methylbutanoate + NADP+ <=> (S)-2-Acetolactate + NADPH + H+ (R04439, EC 1.1.1.86). Catalysed by ketol-acid reductoisomerase: ilvC.
4) (R)-2,3-Dihydroxy-3-methylbutanoate => 3-Methyl-2-oxobutanoic acid. (R)-2,3-Dihydroxy-3-methylbutanoate <=> 3-Methyl-2-oxobutanoic acid + H2O (R04441, EC 4.2.1.9). Catalysed by dihydroxy-acid dehydratase: ilvD (JNE38_22365), JNE38_24900.
5) 3-Methyl-2-oxobutanoic acid => L-Valine. L-Valine + 2-Oxoglutarate <=> 3-Methyl-2-oxobutanoic acid + L-Glutamate (R01214, EC 2.6.1.42). Catalysed by branched-chain amino acid aminotransferase: JNE38_08665.
6) New starting compound: 2-Oxobutanoate => (S)-2-Aceto-2-hydroxybutanoate. Pyruvate + 2-Oxobutanoate <=> (S)-2-Aceto-2-hydroxybutanoate + CO2 (R08648, EC 2.2.1.6). Catalysed by acetolactate synthase I/II/III large subunit: ilvB, JNE38_24490, JNE38_25565; acetolactate synthase I/III small subunit: ilvN.
7) (S)-2-Aceto-2-hydroxybutanoate <=> (R)-3-Hydroxy-3-methyl-2-oxopentanoate (R05069, EC 1.1.1.86). Catalysed by ketol-acid reductoisomerase: ilvC.
8) (R)-3-Hydroxy-3-methyl-2-oxopentanoate <=> (R)-2,3-Dihydroxy-3-methylpentanoate. (R)-2,3-Dihydroxy-3-methylpentanoate + NADP+ <=> (R)-3-Hydroxy-3-methyl-2-oxopentanoate + NADPH + H+ (R05068, EC 1.1.1.86). Catalysed by ketol-acid reductoisomerase: ilvC.
9) (R)-2,3-Dihydroxy-3-methylpentanoate => (S)-3-Methyl-2-oxopentanoic acid. (R)-2,3-Dihydroxy-3-methylpentanoate <=> (S)-3-Methyl-2-oxopentanoic acid + H2O (R05070, EC 4.2.1.9). Catalysed by dihydroxy-acid dehydratase: ilvD, JNE38_24900.
10) (S)-3-Methyl-2-oxopentanoic acid => L-Isoleucine. L-Isoleucine + 2-Oxoglutarate <=> (S)-3-Methyl-2-oxopentanoic acid + L-Glutamate (R02199, EC 2.6.1.42). Catalysed by branched-chain amino acid aminotransferase: JNE38_08665.

Leucine biosynthesis, 2-oxoisovalerate => 2-oxoisocaproate (module M00432, complete in this genome)
1) 3-Methyl-2-oxobutanoic acid + Acetyl-CoA => alpha-Isopropylmalate. alpha-Isopropylmalate + CoA <=> Acetyl-CoA + 3-Methyl-2-oxobutanoic acid + H2O (R01213, EC 2.3.3.13). Catalysed by 2-isopropylmalate synthase: JNE38_07730, JNE38_08635, JNE38_08950, JNE38_22915.
2) alpha-Isopropylmalate <=> (2R,3S)-3-Isopropylmalate. alpha-Isopropylmalate <=> 2-Isopropylmaleate + H2O (R03968, EC 4.2.1.33). Catalysed by 3-isopropylmalate/(R)-2-methylmalate dehydratase large subunit: leuC (JNE38_13100); 3-isopropylmalate/(R)-2-methylmalate dehydratase small subunit: leuD (JNE38_13095). Then: (2R,3S)-3-Isopropylmalate <=> 2-Isopropylmaleate + H2O (R04001, EC 4.2.1.33). Catalysed by 3-isopropylmalate/(R)-2-methylmalate dehydratase large subunit: leuC; 3-isopropylmalate/(R)-2-methylmalate dehydratase small subunit: leuD.
3) (2R,3S)-3-Isopropylmalate => 4-Methyl-2-oxopentanoate. (2R,3S)-3-Isopropylmalate + NAD+ <=> (2S)-2-Isopropyl-3-oxosuccinate + NADH + H+ (R04426, EC 1.1.1.85). Catalysed by 3-isopropylmalate dehydrogenase: leuB (JNE38_08955). Then: 4-Methyl-2-oxopentanoate + CO2 <=> (2S)-2-Isopropyl-3-oxosuccinate (R01652). Non-enzymatic.

Isoleucine biosynthesis, pyruvate => 2-oxobutanoate (module M00535, partly present)
1) Pyruvate => (R)-2-Methylmalate. Reaction R07399.
2) (R)-2-Methylmalate => 2-Methylmaleate. (R)-2-Methylmalate <=> 2-Methylmaleate + H2O (R03896, EC 4.2.1.35). Catalysed by 3-isopropylmalate/(R)-2-methylmalate dehydratase large subunit: leuC; 3-isopropylmalate/(R)-2-methylmalate dehydratase small subunit: leuD.
3) 2-Methylmaleate => D-erythro-3-Methylmalate. 2-Methylmaleate + H2O <=> D-erythro-3-Methylmalate (R03898, EC 4.2.1.35). Catalysed by 3-isopropylmalate/(R)-2-methylmalate dehydratase large subunit: leuC; 3-isopropylmalate/(R)-2-methylmalate dehydratase small subunit: leuD.
4) D-erythro-3-Methylmalate => 2-Oxobutanoate. 2-Oxobutanoate + CO2 + NADH + H+ <=> D-erythro-3-Methylmalate + NAD+ (R00994, EC 1.1.1.85). Catalysed by 3-isopropylmalate dehydrogenase: leuB.

Further reactions
  L-Threonine => 2-Oxobutanoate. L-Threonine <=> 2-Oxobutanoate + Ammonia (R00996, EC 4.3.1.19). Catalysed by threonine dehydratase: ilvA (JNE38_04695), JNE38_19015, JNE38_24570.
  3-Methyl-2-oxobutanoic acid => L-Valine. L-Valine + H2O + NAD+ <=> 3-Methyl-2-oxobutanoic acid + Ammonia + NADH + H+ (R01434, EC 1.4.1.9). Catalysed by leucine dehydrogenase: JNE38_12250.
  (S)-3-Methyl-2-oxopentanoic acid => L-Isoleucine. L-Isoleucine + NAD+ + H2O <=> (S)-3-Methyl-2-oxopentanoic acid + Ammonia + NADH + H+ (R02196, EC 1.4.1.9). Catalysed by leucine dehydrogenase: JNE38_12250.
  L-Leucine <=> 4-Methyl-2-oxopentanoate. L-Leucine + H2O + NAD+ <=> 4-Methyl-2-oxopentanoate + Ammonia + NADH + H+ (R01088, EC 1.4.1.9). Catalysed by leucine dehydrogenase: JNE38_12250.
  L-Leucine <=> 4-Methyl-2-oxopentanoate. L-Leucine + 2-Oxoglutarate <=> 4-Methyl-2-oxopentanoate + L-Glutamate (R01090, EC 2.6.1.42). Catalysed by branched-chain amino acid aminotransferase: JNE38_08665.

Modules complete in this genome
  Valine/isoleucine biosynthesis, pyruvate => valine / 2-oxobutanoate => isoleucine (M00019)
  Isoleucine biosynthesis, threonine => 2-oxobutanoate => isoleucine (M00570)
  Leucine biosynthesis, 2-oxoisovalerate => 2-oxoisocaproate (M00432)
